Organism: Quercus suber
Source: CorkoakCyc enzyme list, placed on PMN pathways by enzyme name (computationally predicted pathway/genome database)

Steps:
1. a phosphate monoester + H2O => an alcohol + phosphate (EC 3.1.3.2)
   enzyme: acid phosphatase / phosphotransferase, encoded by LOC112041036, LOC112041058, LOC112041060, LOC112016762, LOC112017075, LOC111989705, LOC111989798, LOC112017462, LOC112003501, LOC112018877, LOC111991352, LOC111991354, LOC111991433, LOC112019853, LOC112020071, LOC112020105, LOC112020251, LOC111992209, LOC111992288, LOC111992296, LOC111992314, LOC112020803, LOC112006170, LOC111993515, LOC111993697, LOC112023711, LOC112023906, LOC112007973, LOC112008021, LOC112008609, LOC112008844, LOC112008845, LOC112008914, LOC112027051, LOC112009723, LOC112009745, LOC112009827, LOC112009849, LOC112029641, LOC111996756, LOC111996901, LOC111997004, LOC112031148, LOC112031149, LOC111997380, LOC111984300, LOC111984405, LOC111998844, LOC112012851, LOC111986117, LOC111999853, LOC111999854, LOC111999856, LOC112014346, LOC112014547, LOC111987572, LOC112014899, LOC112001329, LOC112015662, LOC112016014, LOC112016015, LOC112001800, LOC112001834
   enzyme: acid phosphatase, encoded by LOC112018325

Genes (64): LOC112041036, LOC112041058, LOC112041060, LOC112016762, LOC112017075, LOC111989705, LOC111989798, LOC112017462, LOC112003501, LOC112018325, LOC112018877, LOC111991352, LOC111991354, LOC111991433, LOC112019853, LOC112020071, LOC112020105, LOC112020251, LOC111992209, LOC111992288, LOC111992296, LOC111992314, LOC112020803, LOC112006170, LOC111993515, LOC111993697, LOC112023711, LOC112023906, LOC112007973, LOC112008021, LOC112008609, LOC112008844, LOC112008845, LOC112008914, LOC112027051, LOC112009723, LOC112009745, LOC112009827, LOC112009849, LOC112029641, LOC111996756, LOC111996901, LOC111997004, LOC112031148, LOC112031149, LOC111997380, LOC111984300, LOC111984405, LOC111998844, LOC112012851, LOC111986117, LOC111999853, LOC111999854, LOC111999856, LOC112014346, LOC112014547, LOC111987572, LOC112014899, LOC112001329, LOC112015662, LOC112016014, LOC112016015, LOC112001800, LOC112001834

This is the pathway phosphate acquisition

Identifier: PWY-6348
Pathway class: Phosphorus Compound Metabolism
Evidence in the reference record: computational

Summary (from the reference record of this pathway):
General Background Plant growth and development requires macro and micronutrients, some of which are available only from external sources like the soil in which they grow. Phosphorous is one such essential macronutrient, it is usually absorbed and utilized by the plants in the form of phosphate (also known as inorganic phosphate, or Pi) [PMID 18713395]. Many soils are deficient in phosphate, leading to phosphate starvation for plants growing in them. Plants develop several strategies to overcome phosphate limitation, including morphological, biochemical and physiological responses to enhance the acquisition of this vital macronutrient. These combined responses enhance the chances of plants to survive the prospects of phosphate starvation. Due to continous leaching, ancient soils are known to become limited in the availability of phosphate. Once absorbed, the phosphate is utilized inside the cells at optimum cellular concentration for the various developmental and biochemical processes. Phosphate acquisition is a complicated process and has various modified routes. The phosphate homeostasis is maintained by acquisition, limited consumption and effective recycling, when the supply and demand is not equitable. The molecular basis for these strategies is being studied in a number of species [PMID 19168668]. The Gulf Ryegrass is an ideal model plant as it hyperaccumulates phosphate utilizing multiple acquisition and mobilization systems under varying phosphate regimes [PMID 1882180]. In some plants the chief enzymes that partcipate in the transport and recycling of phosphate are developmentally regulated [PMID 12021284]. About This Pathway The Purple Acid Phosphatases (PAP's) are said to play a role in phosphate salvaging when cells are depleted or starved of phosphate and under oxidative stress. Thus PAP's are crucial for the cellular metabolism and energy transduction processes. PAP's have also been isolated from mammalian and fungal sources, although the physiological function of these enzymes has yet to be established [PMID 10510276]. Genes encoding such enzymes are also present in some bacteria, including cyanobacteria, but their role is not clear. It has been suggested that they prevent damage caused by generated by invaded host cells (mycobacteria) or by the light-harvesting complex (cyanobacteria) [PMID 11024303]. However, the enzyme of Burkholderia cenocepacia J2315 is induced by lack of phosphate and excreted from the cell, suggesting it may be involved in phosphate acquisition [PMID 19376213]. The PAP enzymes may exist in two forms: the inactive purple form, where the redox-active iron is in the ferric state, and the active pink form, where the iron is reduced to the ferrous state.The PAP's are expressed in a tissue specific manner and often exist as isozymes [PMID 16244908, 15375722]. The isozymes exhibit variation in molecular structure, substrate specficity and localization. Some PAP's, such as alkaline peroxidase / purple acid phosphatase from Solanum lycopersicum, are multifunctional enzymes that have both a purple acid phosphatase and an alkaline peroxidase function. These enzymes are hypothesized to function in the production of reactive oxygen species (ROS) [PMID 12473124]. The phosphatase and oxygen radical-generating activities of PAP's are functionally independent, similar to those of mammalian PAP [PMID 11890682].
